Organism: Physcomitrium patens
Source: MapMan bin assignment (MapMan store resource 542)

Component SMU1 (2):
pp3c11_23660v3.1, pp3c7_2610v3.1

Component SMU2 (1):
pp3c19_4680v3.1

MapMan bin: RNA processing > pre-RNA splicing > spliceosome-associated non-snRNP factor activities > SMU splicing factor complex
Identifier: 16.1.4.12
Parent bin: RNA processing > pre-RNA splicing > spliceosome-associated non-snRNP factor activities
Child terms with annotated genes: RNA processing > pre-RNA splicing > spliceosome-associated non-snRNP factor activities > SMU splicing factor complex > component SMU1 (2); RNA processing > pre-RNA splicing > spliceosome-associated non-snRNP factor activities > SMU splicing factor complex > component SMU2 (1)
